Organism: Gossypium schwendimanii. Proteins placed by automatic annotation (unreviewed entries).

Sub-pathway: (R)-pantoate from 3-methyl-2-oxobutanoate
Step 1 of 2: 3-methyl-2-oxobutanoate hydroxymethyltransferase (EC 2.1.2.11). Genes: Goshw_007738 (A0A7J9L1I3), Goshw_015990 (A0A7J9L3F4)
  (6R)-5,10-methylene-5,6,7,8-tetrahydrofolate + 3-methyl-2-oxobutanoate + H2O = 2-dehydropantoate + (6S)-5,6,7,8-tetrahydrofolate [RHEA:11824]

Sub-pathway: (R)-pantothenate from (R)-pantoate and beta-alanine
Step 1 of 1: pantoate--beta-alanine ligase (AMP-forming) (EC 6.3.2.1). Genes: Goshw_027250 (A0A7J9N1D6)
  (R)-pantoate + beta-alanine + ATP = (R)-pantothenate + AMP + diphosphate + H(+) [RHEA:10912]

Pathway: (R)-pantothenate biosynthesis (cofactor biosynthesis) in Gossypium schwendimanii.
